A KEGG organism pathway
Organism: Asticcacaulis sp. ZE23SCel15 (Prokaryotes > Bacteria > Alphaproteobacteria > Asticcacaulis)
Derived from the reference map by orthology, which does not show that the pathway is active here.

## Genes
  recJ (Q1W73_13085): single-stranded-DNA-specific exonuclease RecJ [K07462; EC 3.1.-.-]
  ssb (Q1W73_11530): single-stranded DNA-binding protein [K03111]
  ssb (Q1W73_16630): single-stranded DNA-binding protein [K03111]
  recF (Q1W73_04280): DNA replication/repair protein RecF [K03629]
  recO (Q1W73_12410): DNA repair protein RecO [K03584]
  recR (Q1W73_02590): recombination mediator RecR [K06187]
  recA (Q1W73_00350): recombinase RecA [K03553]
  polA (Q1W73_03490): DNA polymerase I [K02335; EC 2.7.7.7]
  ruvA (Q1W73_09095): Holliday junction branch migration protein RuvA [K03550]
  ruvB (Q1W73_09100): Holliday junction branch migration DNA helicase RuvB [K03551; EC 5.6.2.4]
  ruvC (Q1W73_09090): crossover junction endodeoxyribonuclease RuvC [K01159; EC 3.1.21.10]
  recG (Q1W73_13160): ATP-dependent DNA helicase RecG [K03655; EC 5.6.2.4]
  dnaE (Q1W73_14070): DNA polymerase III subunit alpha [K02337; EC 2.7.7.7]
  dnaN (Q1W73_04285): DNA polymerase III subunit beta [K02338; EC 2.7.7.7]
  Q1W73_02600: DNA polymerase III subunit gamma/tau [K02343; EC 2.7.7.7]
  holA (Q1W73_04715): DNA polymerase III subunit delta [K02340; EC 2.7.7.7]
  Q1W73_13235: DNA polymerase III subunit delta' [K02341; EC 2.7.7.7]
  dnaQ (Q1W73_04790): DNA polymerase III subunit epsilon [K02342; EC 2.7.7.7]
  Q1W73_11850: DNA polymerase III subunit chi [K02339; EC 2.7.7.7]
  Q1W73_04055: primosomal protein N' [K04066; EC 5.6.2.4]

Name of this pathway: Homologous recombination - Asticcacaulis sp. ZE23SCel15
KEGG pathway asti03440
Class: Genetic Information Processing > Replication and repair
